7-cyano-7-deazaguanine biosynthesis in Pseudooceanicola albus

Class: Purine metabolism. Proteins placed by automatic annotation (unreviewed entries).

Member: 6-carboxytetrahydropterin synthase (EC 4.1.2.50). Genes: queD (GR170_19390, A0A6L7G7K1)
  7,8-dihydroneopterin 3'-triphosphate + H2O = 6-carboxy-5,6,7,8-tetrahydropterin + triphosphate + acetaldehyde + 2 H(+) [RHEA:27966]
Member: 7-carboxy-7-deazaguanine synthase (EC 4.3.99.3). Genes: queE (GR170_19385, A0A6L7G6V6)
  6-carboxy-5,6,7,8-tetrahydropterin + H(+) = 7-carboxy-7-carbaguanine + NH4(+) [RHEA:27974]
Member: 7-cyano-7-deazaguanine synthase (EC 6.3.4.20). Genes: queC (GR170_19395, A0A6L7G9C1)
  7-carboxy-7-carbaguanine + NH4(+) + 2 ATP = 7-cyano-7-carbaguanine + 2 AMP + 2 diphosphate + 2 H(+) [RHEA:27982]
